L-arginine biosynthesis in Riemerella anatipestifer ATCC 11845 = DSM 15868

Class: Amino-acid biosynthesis. Proteins placed by automatic annotation (unreviewed entries).

Sub-pathway: carbamoyl phosphate from bicarbonate
Step 1 of 1: carbamoyl-phosphate synthase (glutamine-hydrolyzing) (EC 6.3.5.5). Genes: carA (RA0C_0667, E4T9D3)
  hydrogencarbonate + L-glutamine + 2 ATP + H2O = carbamoyl phosphate + L-glutamate + 2 ADP + phosphate + 2 H(+) [RHEA:18633]
  L-glutamine + H2O = L-glutamate + NH4(+) [RHEA:15889]
